Pathway: Fatty acid elongation - Psychroserpens sp. NJDZ02
KEGG pathway psyn00062
Organism: Psychroserpens sp. NJDZ02 (Prokaryotes > Bacteria > Bacteroidota > Psychroserpens)
Projected from a reference pathway through KEGG orthologs, so not all of it need apply to this organism.
Class: Metabolism > Lipid metabolism

## Reactions
* 3-Oxoacyl-CoA <=> (3S)-3-Hydroxyacyl-CoA. (3S)-3-Hydroxyacyl-CoA + NAD+ <=> 3-Oxoacyl-CoA + NADH + H+ (R01778, EC 1.1.1.35). Catalysed by 3-hydroxyacyl-CoA dehydrogenase: E9099_03285.
* 3-Oxohexanoyl-CoA <=> (S)-Hydroxyhexanoyl-CoA. (S)-Hydroxyhexanoyl-CoA + NAD+ <=> 3-Oxohexanoyl-CoA + NADH + H+ (R04748, EC 1.1.1.35). Catalysed by 3-hydroxyacyl-CoA dehydrogenase: E9099_03285.
* 3-Oxooctanoyl-CoA <=> (S)-3-Hydroxyoctanoyl-CoA. (S)-3-Hydroxyoctanoyl-CoA + NAD+ <=> 3-Oxooctanoyl-CoA + NADH + H+ (R04745, EC 1.1.1.35). Catalysed by 3-hydroxyacyl-CoA dehydrogenase: E9099_03285.
* 3-Oxodecanoyl-CoA <=> (S)-Hydroxydecanoyl-CoA. (S)-Hydroxydecanoyl-CoA + NAD+ <=> 3-Oxodecanoyl-CoA + NADH + H+ (R04743, EC 1.1.1.35). Catalysed by 3-hydroxyacyl-CoA dehydrogenase: E9099_03285.
* 3-Oxododecanoyl-CoA <=> (S)-3-Hydroxydodecanoyl-CoA. (S)-3-Hydroxydodecanoyl-CoA + NAD+ <=> 3-Oxododecanoyl-CoA + NADH + H+ (R04741, EC 1.1.1.35). Catalysed by 3-hydroxyacyl-CoA dehydrogenase: E9099_03285.
* 3-Oxotetradecanoyl-CoA <=> (S)-3-Hydroxytetradecanoyl-CoA. (S)-3-Hydroxytetradecanoyl-CoA + NAD+ <=> 3-Oxotetradecanoyl-CoA + NADH (R04739, EC 1.1.1.35). Catalysed by 3-hydroxyacyl-CoA dehydrogenase: E9099_03285.
* 3-Oxopalmitoyl-CoA <=> (S)-3-Hydroxyhexadecanoyl-CoA. (S)-3-Hydroxyhexadecanoyl-CoA + NAD+ <=> 3-Oxopalmitoyl-CoA + NADH + H+ (R04737, EC 1.1.1.35). Catalysed by 3-hydroxyacyl-CoA dehydrogenase: E9099_03285.
